Organism: Lotus japonicus
Source: MapMan bin assignment (MapMan store resource 543)

Catalytic component CNX6 (2):
lotjagi6g1v0177300, lotjagi6g1v0186100

Sulfur carrier component CNX7 (1):
lotjagi3g1v0328000

MapMan bin: Coenzyme metabolism > molybdenum cofactor biosynthesis > molybdopterin biosynthesis > molybdopterin synthase complex
Identifier: 7.1.2.2
Parent bin: Coenzyme metabolism > molybdenum cofactor biosynthesis > molybdopterin biosynthesis
Child terms with annotated genes: Coenzyme metabolism > molybdenum cofactor biosynthesis > molybdopterin biosynthesis > molybdopterin synthase complex > catalytic component CNX6 (2); Coenzyme metabolism > molybdenum cofactor biosynthesis > molybdopterin biosynthesis > molybdopterin synthase complex > sulfur carrier component CNX7 (1)
